# Protein biosynthesis > ribosome biogenesis > small ribosomal subunit (SSU) > SSU processome > pre-40S ribosomal subunit nuclear assembly > UtpB module > assembly factor (UTP6)

Organism: Trifolium pratense
Source: MapMan bin assignment (PLAZA 5.0)

Genes assigned to this bin (1):
- TPR.G36999

Identifier: 17.1.3.2.1.3.6
Parent bin: Protein biosynthesis > ribosome biogenesis > small ribosomal subunit (SSU) > SSU processome > pre-40S ribosomal subunit nuclear assembly > UtpB module
